Tppp3
Organism: Mus musculus (translated from human by orthology)
Evidence: text mining, prediction, high-throughput screens or automatic expansion of pathway diagrams; not curated as such by hand
Identifier: Q9CRB6
Protein name: Tubulin polymerization-promoting protein family member 3

Text-mined or predicted regulation:
- Ins1 (Insulin-1) acts on Tppp3 [Sparser; PMID 10580085]
- Ins2 (Insulin-2) acts on Tppp3 [Sparser; PMID 10580085]
- Transcription factors without a cited paper, each regulates transcription of Tppp3: Egr1, Mitf, Tfap2c [PAZAR, DoRothEA confidence D]; Foxj2 [ReMap, DoRothEA confidence D]
- Phosphorylation at Ser158 by Ins1 [Sparser; PMID 10580085]; Ins2 [Sparser; PMID 10580085]